Phosphonate and phosphinate metabolism - Vibrio sp. EJY3
KEGG pathway vej00440
Organism: Vibrio sp. EJY3 (Prokaryotes > Bacteria > other Gammaproteobacteria > Vibrio)
The steps and any description are KEGG's general ones. This genome's genes are matched to them by orthology.
Class: Metabolism > Metabolism of other amino acids

[Reactions]
  Phosphonoacetaldehyde => Acetaldehyde. Phosphonoacetaldehyde + H2O <=> Acetaldehyde + Orthophosphate (R00747, EC 3.11.1.1). Catalysed by phosphonoacetaldehyde hydrolase: VEJY3_16551.
  2-Aminoethylphosphonate => Phosphonoacetaldehyde. 2-Aminoethylphosphonate + Pyruvate <=> Phosphonoacetaldehyde + L-Alanine (R04152, EC 2.6.1.37). Catalysed by 2-aminoethylphosphonate-pyruvate transaminase: VEJY3_16561.
  (1R)-(2-Amino-1-hydroxyethyl)phosphonate => Phosphonoacetaldehyde. (1R)-(2-Amino-1-hydroxyethyl)phosphonate <=> Phosphonoacetaldehyde + Ammonia (R13195, EC 4.3.1.33). Catalysed by (R)-1-hydroxy-2-aminoethylphosphonate ammonia-lyase: VEJY3_16556.
